Tetrahydrofolate biosynthesis in Streptomyces armeniacus

Class: Cofactor biosynthesis. Proteins placed by automatic annotation (unreviewed entries).

Sub-pathway: 2-amino-4-hydroxy-6-hydroxymethyl-7,8-dihydropteridine diphosphate from 7,8-dihydroneopterin triphosphate
Step 3 of 4: dihydroneopterin aldolase (EC 4.1.2.25). Genes: folB (DVA86_26830, A0A345XVP5)
  7,8-dihydroneopterin = 6-hydroxymethyl-7,8-dihydropterin + glycolaldehyde [RHEA:10540]
Step 4 of 4: 2-amino-4-hydroxy-6-hydroxymethyldihydropteridine diphosphokinase (EC 2.7.6.3). Genes: folK (DVA86_26835, A0A345XVP6)
  6-hydroxymethyl-7,8-dihydropterin + ATP = (7,8-dihydropterin-6-yl)methyl diphosphate + AMP + H(+) [RHEA:11412]

Sub-pathway: 7,8-dihydrofolate from 2-amino-4-hydroxy-6-hydroxymethyl-7,8-dihydropteridine diphosphate and 4-aminobenzoate
Step 1 of 2: dihydropteroate synthase (EC 2.5.1.15). Genes: folP (DVA86_26825, A0A345Y1B2)
  (7,8-dihydropterin-6-yl)methyl diphosphate + 4-aminobenzoate = 7,8-dihydropteroate + diphosphate [RHEA:19949]

Not placed at a step:
Other members. Genes: folP (DVA86_29935, A0A345XX18)
